A KEGG organism pathway
Organism: Parus major (Great Tit) (Eukaryotes > Animals > Birds > Passeriformes)
Projected from a reference pathway through KEGG orthologs, so not all of it need apply to this organism.

Interactions and regulation (reference wiring, genes placed by orthology)
Key: -> activation, -| inhibition, => induced expression, =| repressed expression, --- binding, -+- dissociation, ..> indirect effect, -/- lost interaction, ... state change.
the complex of IGF1R + INS -> IRS1/IRS4/IRS2
the complex of IGF1R + INS -> HRAS group (HRAS, KRAS, NRAS, MRAS, RRAS2) (indirect effect)
IRS1/IRS4/IRS2 -> PIK3CA group (PIK3CA, PIK3CB, PIK3CD, PIK3R2, PIK3R1, 107208273 [PIK3R1_2_3])
PIK3CA group -> Phosphatidylinositol-3,4,5-trisphosphate (phosphorylation)
Phosphatidylinositol-3,4,5-trisphosphate -> PDPK1
PDPK1 -> AKT3/AKT1 (phosphorylation)
AKT3/AKT1 -| the complex of TSC2 + TSC1 (phosphorylation)
the complex of TSC2 + TSC1 -| RHEB
RHEB -> the complex of RPTOR + DEPTOR/107213149 [DEPTOR] + MTOR + MLST8
the complex of RPTOR + DEPTOR/107213149 [DEPTOR] + MTOR + MLST8 -> IGBP1; RPS6KB2/RPS6KB1
the complex of RPTOR + DEPTOR/107213149 [DEPTOR] + MTOR + MLST8 -| ULK1/ULK2; ATG13 (phosphorylation)
RPS6KB2/RPS6KB1 -| IRS1/IRS4/IRS2 (indirect effect)
IGBP1 -> PPP2CB/PPP2CA
PPP2CB/PPP2CA -| ULK1/ULK2 (dephosphorylation)
ULK1/ULK2 -> ATG2B; RB1CC1; ATG13; BECN1; AMBRA1; SMCR8 (phosphorylation)
ULK1/ULK2 -> ATG14
ULK1/ULK2 --- ATG101
ATG13 -> ATG9A/ATG9B; ATG14; VMP1
ATG13 --- RB1CC1; ATG101
RB1CC1 -> ATG16L1
VMP1 -> BECN1
BECN1 -> NRBF2; PIK3C3
NRBF2 -> PIK3C3
PIK3C3 -> 1-Phosphatidyl-D-myo-inositol (phosphorylation)
ATG14 -> NRBF2
ATG14 --- BECN1
ATG2B --- WIPI2 group (WIPI2, WIPI1, WDR45, WDR45B)
WIPI2 group -> ATG16L1
AMBRA1 -> BECN1 (phosphorylation)
AMBRA1 -> TRAF6
TRAF6 -> ULK1/ULK2 (ubiquitination)
HRAS group -> PDPK1 (indirect effect)
HRAS group -> RAF1
RAF1 -> MAP2K1/MAP2K2 (phosphorylation)
MAP2K1/MAP2K2 -> MAPK1 (phosphorylation)
MAPK1 -> the complex of TSC2 + TSC1 (phosphorylation)
PTEN -| Phosphatidylinositol-3,4,5-trisphosphate (dephosphorylation)
DEPTOR/107213149 [DEPTOR] -| MTOR
the complex of TBK1 + TANK -> SMCR8 (phosphorylation)
the complex of C9orf72 + WDR41 + SMCR8 -> RAB8A/RAB39B/107214124 [RAB39B]
RAB8A/RAB39B/107214124 [RAB39B] --- GDP
RAB8A/RAB39B/107214124 [RAB39B] --- GTP
RAB8A/RAB39B/107214124 [RAB39B] -> SQSTM1
RAB1A -> C9orf72
C9orf72 --- ULK1/ULK2; ATG13; RB1CC1
HIF1A -> DDIT4; BNIP3/107203412 [BNIP3] (indirect effect)
BNIP3/107203412 [BNIP3] -| RHEB; the complex of BCL2 + BCL2L1
the complex of BCL2 + BCL2L1 -| BECN1
DDIT4 -> the complex of TSC2 + TSC1
PRKCD -> MAPK10/MAPK8/MAPK9
MAPK10/MAPK8/MAPK9 -| the complex of BCL2 + BCL2L1 (phosphorylation)
the complex of 107204046 [RRAGA_B] + RRAGD/RRAGC -> the complex of RPTOR + DEPTOR/107213149 [DEPTOR] + MTOR + MLST8
MLST8 --- MTOR
STK11 -> PRKAA2/PRKAA1 (phosphorylation)
PRKAA2/PRKAA1 -> the complex of TSC2 + TSC1 (phosphorylation)
PRKAA2/PRKAA1 -| RPTOR (phosphorylation)
RPTOR --- MTOR
CAMKK2 -> PRKAA2/PRKAA1 (phosphorylation)
MAP3K7 -> PRKAA2/PRKAA1 (phosphorylation)
PRKACB -| PRKAA2/PRKAA1; ULK1/ULK2; ATG13; GABARAPL1 group (GABARAPL1, GABARAPL2, MAP1LC3C, MAP1LC3B, MAP1LC3A) (phosphorylation)
ITPR1 -| BECN1
TP53INP2 -> VMP1; GABARAPL1 group
STX17 -> ATG14
SUPT20H -> ATG9A/ATG9B
SH3GLB1 -> UVRAG; ATG9A/ATG9B
UVRAG -| ATG14 (indirect effect)
UVRAG -> RUBCN; BECN1
RUBCN -| PIK3C3 (indirect effect)
ERN2/ERN1 -> MAPK10/MAPK8/MAPK9 (indirect effect)
EIF2AK3 phosphorylates EIF2S1
EIF2AK4 phosphorylates EIF2S1
DAPK2/DAPK3/DAPK1 -> BECN1 (phosphorylation)
HMGB1 -> BECN1
PIK3R4 -> PIK3C3
MTMR3/MTMR4 -| 1-Phosphatidyl-1D-myo-inositol 3-phosphate (dephosphorylation)
1-Phosphatidyl-1D-myo-inositol 3-phosphate -> WIPI2 group; ZFYVE1
MTMR14 -| 1-Phosphatidyl-1D-myo-inositol 3-phosphate (dephosphorylation)
ATG7 -> ATG12; GABARAPL1 group
ATG12 --- ATG5
ATG10 -> ATG12
ATG16L1 --- the complex of ATG5 + ATG12
RAB33B -> ATG16L1
the complex of ATG12 + ATG5 + ATG16L1 -> ATG3
the complex of ATG12 + ATG5 + ATG16L1 -> GABARAPL1 group (indirect effect)
ATG3 -> GABARAPL1 group
PRKCQ -> GABARAPL1 group (indirect effect)
ATG4A/ATG4C/ATG4B -> GABARAPL1 group
CFLAR -| ATG3
Phosphatidylethanolamine --- GABARAPL1 group
GABARAPL1 group --- SQSTM1 group (SQSTM1, NBR1, OPTN, TAX1BP1, WDFY3)
SQSTM1 group --- UBA52/RPS27A
STX17 --- SNAP29
SNAP29 --- VAMP8
YKT6 --- SNAP29
SNAP29 --- STX7
GABARAPL1 group --- EPG5; PLEKHM1; VPS11 group (VPS11, VPS18, VPS33A, VPS39, VPS41); BIRC6; GORASP1/GORASP2
EPG5 --- RAB7A/RAB7B
GORASP1/GORASP2 --- LAMP2
VPS11 group --- RAB7A/RAB7B
PLEKHM1 --- RAB7A/RAB7B

Genes
INS (107205419): insulin [K04526]
IGF1R (107209439): insulin-like growth factor 1 receptor isoform X1 [K05087; EC 2.7.10.1]
IRS1 (107208936): insulin receptor substrate 1 [K16172]
IRS4 (107203717): insulin receptor substrate 4 [K07187]
IRS2 (107208306): insulin receptor substrate 2 isoform X1 [K07187]
PIK3CA (107208827): phosphatidylinositol 4,5-bisphosphate 3-kinase catalytic subunit alpha isoform isoform X1 [K00922; EC 2.7.1.153]
PIK3CB (107208852): phosphatidylinositol 4,5-bisphosphate 3-kinase catalytic subunit beta isoform [K00922; EC 2.7.1.153]
PIK3CD (107213667): phosphatidylinositol 4,5-bisphosphate 3-kinase catalytic subunit delta isoform [K00922; EC 2.7.1.153]
107208273: phosphatidylinositol 3-kinase regulatory subunit gamma isoform X1 [K02649]
PIK3R2 (107215603): phosphatidylinositol 3-kinase regulatory subunit beta [K02649]
PIK3R1 (107216262): phosphatidylinositol 3-kinase regulatory subunit alpha isoform X1 [K02649]
PDPK1 (107211032): 3-phosphoinositide-dependent protein kinase 1 isoform X1 [K06276; EC 2.7.11.1]
AKT3 (107201442): RAC-gamma serine/threonine-protein kinase [K04456; EC 2.7.11.1]
AKT1 (107205807): RAC-alpha serine/threonine-protein kinase [K04456; EC 2.7.11.1]
PTEN (107206954): phosphatidylinositol 3,4,5-trisphosphate 3-phosphatase and dual-specificity protein phosphatase PTEN isoform X2 [K01110; EC 3.1.3.16, 3.1.3.48, 3.1.3.67]
HRAS (107205559): GTPase HRas [K02833]
KRAS (107204562): GTPase KRas isoform X1 [K07827]
NRAS (107214761): GTPase NRas [K07828]
MRAS (107207566): ras-related protein M-Ras [K07831]
RRAS2 (107205650): ras-related protein R-Ras2 [K07830]
RAF1 (107210130): RAF proto-oncogene serine/threonine-protein kinase isoform X1 [K04366; EC 2.7.11.1]
MAP2K1 (107209483): dual specificity mitogen-activated protein kinase kinase 1 [K04368; EC 2.7.12.2]
MAP2K2 (107215477): dual specificity mitogen-activated protein kinase kinase 2 [K04369; EC 2.7.12.2]
MAPK1 (107211727): mitogen-activated protein kinase 1 [K04371; EC 2.7.11.24]
HIF1A (107205385): hypoxia-inducible factor 1-alpha [K08268]
DDIT4 (107206921): DNA damage-inducible transcript 4 protein [K08270]
TSC2 (107211281): tuberin isoform X2 [K07207]
TSC1 (107212076): hamartin isoform X1 [K07206]
107203412: BCL2/adenovirus E1B 19 kDa protein-interacting protein 3-like isoform X2 [K15464]
BNIP3 (107207131): BCL2/adenovirus E1B 19 kDa protein-interacting protein 3 [K15464]
RHEB (107200479): GTP-binding protein Rheb [K07208]
RPTOR (107212280): regulatory-associated protein of mTOR [K07204]
DEPTOR (107199924): DEP domain-containing mTOR-interacting protein isoform X2 [K20402]
107213149: DEP domain-containing mTOR-interacting protein-like isoform X1 [K20402]
MTOR (107213730): serine/threonine-protein kinase mTOR isoform X1 [K07203; EC 2.7.11.1]
MLST8 (107211425): target of rapamycin complex subunit LST8 [K08266]
RPS6KB2 (107206395): ribosomal protein S6 kinase beta-2 isoform X1 [K04688; EC 2.7.11.1]
RPS6KB1 (107212783): ribosomal protein S6 kinase beta-1 isoform X1 [K04688; EC 2.7.11.1]
IGBP1 (107204041): immunoglobulin-binding protein 1 isoform X1 [K17606]
PPP2CB (107203383): serine/threonine-protein phosphatase 2A catalytic subunit beta isoform [K04382; EC 3.1.3.16]
PPP2CA (107210640): serine/threonine-protein phosphatase 2A catalytic subunit alpha isoform [K04382; EC 3.1.3.16]
ULK1 (107211711): serine/threonine-protein kinase ULK1 isoform X3 [K21357; EC 2.7.11.1]
ULK2 (107212703): serine/threonine-protein kinase ULK2 [K08269; EC 2.7.11.1]
ATG13 (107205652): autophagy-related protein 13 isoform X1 [K08331]
ATG101 (107198568): autophagy-related protein 101 isoform X1 [K19730]
RB1CC1 (107200313): RB1-inducible coiled-coil protein 1 isoform X1 [K17589]
ATG2B (107205818): autophagy-related protein 2 homolog B isoform X1 [K17906]
WIPI2 (107211238): WD repeat domain phosphoinositide-interacting protein 2 isoform X2 [K17908]
WIPI1 (107212470): WD repeat domain phosphoinositide-interacting protein 1 [K17908]
WDR45 (107198887): WD repeat domain phosphoinositide-interacting protein 4 isoform X1 [K22991]
WDR45B (107212389): WD repeat domain phosphoinositide-interacting protein 3 isoform X1 [K22991]
ATG9A (107207763): autophagy-related protein 9A isoform X1 [K17907]
ATG9B (107215446): autophagy-related protein 9B [K17907]
SUPT20H (107203008): transcription factor SPT20 homolog isoform X1 [K21245]
SMCR8 (107211102): guanine nucleotide exchange protein SMCR8 [K23611]
WDR41 (107216219): WD repeat-containing protein 41 [K23610]
C9orf72 (107198332): guanine nucleotide exchange C9orf72 homolog [K23609]
RAB8A (107215491): ras-related protein Rab-8A isoform X2 [K07901]
RAB39B (107203723): ras-related protein Rab-39B [K07925]
107214124: LOW QUALITY PROTEIN: ras-related protein Rab-39B [K07925]
SQSTM1 (107210859): sequestosome-1 isoform X1 [K14381]
TBK1 (107204371): serine/threonine-protein kinase TBK1 [K05410; EC 2.7.11.10]
TANK (107207697): TRAF family member-associated NF-kappa-B activator isoform X1 [K12650]
RAB1A (107201228): LOW QUALITY PROTEIN: ras-related protein Rab-1A [K07874]
107204046: ras-related GTP-binding protein A [K16185]
RRAGD (107202189): ras-related GTP-binding protein D isoform X2 [K16186]
RRAGC (107214241): ras-related GTP-binding protein C isoform X2 [K16186]
STK11 (107215598): serine/threonine-protein kinase STK11 [K07298; EC 2.7.11.1]
PRKAA2 (107208272): 5'-AMP-activated protein kinase catalytic subunit alpha-2 isoform X1 [K07198; EC 2.7.11.31]
PRKAA1 (107216196): 5'-AMP-activated protein kinase catalytic subunit alpha-1 isoform X1 [K07198; EC 2.7.11.31]
PRKACB (107208204): cAMP-dependent protein kinase catalytic subunit beta isoform X1 [K04345; EC 2.7.11.11]
PRKCD (107210274): protein kinase C delta type isoform X1 [K06068; EC 2.7.11.13]
MAPK10 (107203419): mitogen-activated protein kinase 10 isoform X1 [K04440; EC 2.7.11.24]
MAPK8 (107206805): mitogen-activated protein kinase 8 isoform X1 [K04440; EC 2.7.11.24]
MAPK9 (107210724): mitogen-activated protein kinase 9 isoform X1 [K04440; EC 2.7.11.24]
BCL2 (107200701): apoptosis regulator Bcl-2 [K02161]
BCL2L1 (107213269): bcl-2-like protein 1 [K04570]
BECN1 (107215189): beclin-1 [K08334]
NRBF2 (107206679): nuclear receptor-binding factor 2 [K21246]
PIK3R4 (107200638): phosphoinositide 3-kinase regulatory subunit 4 [K08333; EC 2.7.11.1]
PIK3C3 (107216245): phosphatidylinositol 3-kinase catalytic subunit type 3 isoform X2 [K00914; EC 2.7.1.137]
ATG14 (107206318): beclin 1-associated autophagy-related key regulator [K17889]
AMBRA1 (107206049): activating molecule in BECN1-regulated autophagy protein 1 isoform X1 [K17985]
TRAF6 (107206210): TNF receptor-associated factor 6 [K03175; EC 2.3.2.27]
TP53INP2 (107213245): tumor protein p53-inducible nuclear protein 2 isoform X1 [K21247]
VMP1 (107212831): vacuole membrane protein 1 isoform X1 [K21248]
STX17 (107199693): syntaxin-17 [K08491]
UVRAG (107209406): UV radiation resistance-associated gene protein isoform X1 [K21249]
SH3GLB1 (107208121): endophilin-B1 isoform X1 [K11248]
RUBCN (107208760): run domain Beclin-1-interacting and cysteine-rich domain-containing protein isoform X1 [K19330]
CAMKK2 (107211609): calcium/calmodulin-dependent protein kinase kinase 2 [K07359; EC 2.7.11.17]
MAP3K7 (107201717): mitogen-activated protein kinase kinase kinase 7 isoform X1 [K04427; EC 2.7.11.25]
ERN2 (107211358): serine/threonine-protein kinase/endoribonuclease IRE2 [K08852; EC 2.7.11.1, 3.1.26.-]
ERN1 (107212393): serine/threonine-protein kinase/endoribonuclease IRE1 isoform X3 [K08852; EC 2.7.11.1, 3.1.26.-]
ITPR1 (107210255): inositol 1,4,5-trisphosphate receptor type 1 isoform X3 [K04958]
DAPK2 (107209228): death-associated protein kinase 2 isoform X1 [K08803; EC 2.7.11.1]
DAPK3 (107215467): death-associated protein kinase 3 [K08803; EC 2.7.11.1]
DAPK1 (107216363): death-associated protein kinase 1 isoform X1 [K08803; EC 2.7.11.1]
HMGB1 (107202640): high mobility group protein B1 [K10802]
EIF2AK3 (107203374): eukaryotic translation initiation factor 2-alpha kinase 3 [K08860; EC 2.7.11.1]
EIF2AK4 (107205926): eIF-2-alpha kinase GCN2 isoform X1 [K16196; EC 2.7.11.1]
EIF2S1 (107206272): eukaryotic translation initiation factor 2 subunit 1 [K03237]
MTMR3 (107211658): myotubularin-related protein 3 isoform X1 [K18082; EC 3.1.3.48, 3.1.3.64, 3.1.3.95]
MTMR4 (107212904): myotubularin-related protein 4 isoform X1 [K18082; EC 3.1.3.48, 3.1.3.64, 3.1.3.95]
MTMR14 (107210220): myotubularin-related protein 14 isoform X1 [K18086; EC 3.1.3.64, 3.1.3.95]
ZFYVE1 (107205766): zinc finger FYVE domain-containing protein 1 isoform X1 [K17603]
ATG12 (107216224): ubiquitin-like protein ATG12 [K08336]
ATG5 (107201652): autophagy protein 5 isoform X2 [K08339]
ATG16L1 (107208667): autophagy-related protein 16-1 isoform X1 [K17890]
ATG7 (107210238): ubiquitin-like modifier-activating enzyme ATG7 isoform X7 [K08337]
ATG10 (107216310): ubiquitin-like-conjugating enzyme ATG10 isoform X2 [K17888]
ATG3 (107200319): ubiquitin-like-conjugating enzyme ATG3 [K08343]
CFLAR (107207333): CASP8 and FADD-like apoptosis regulator isoform X1 [K04724]
RAB33B (107203357): ras-related protein Rab-33B [K07920]
PRKCQ (107205082): protein kinase C theta type [K18052; EC 2.7.11.13]
GABARAPL1 (107204943): gamma-aminobutyric acid receptor-associated protein-like 1 [K08341]
GABARAPL2 (107209781): gamma-aminobutyric acid receptor-associated protein-like 2 [K08341]
MAP1LC3C (107202382): microtubule-associated proteins 1A/1B light chain 3C [K10435]
MAP1LC3B (107209863): microtubule-associated proteins 1A/1B light chain 3B [K10435]
MAP1LC3A (107213351): microtubule-associated proteins 1A/1B light chain 3A [K10435]
ATG4A (107203720): cysteine protease ATG4A isoform X1 [K08342; EC 3.4.22.-]
ATG4C (107208310): cysteine protease ATG4C isoform X1 [K08342; EC 3.4.22.-]
ATG4B (107208821): cysteine protease ATG4B isoform X1 [K08342; EC 3.4.22.-]
NBR1 (107215178): next to BRCA1 gene 1 protein isoform X1 [K17987]
OPTN (107205004): optineurin isoform X1 [K19946]
TAX1BP1 (107200005): tax1-binding protein 1 isoform X2 [K21347]
WDFY3 (107203176): WD repeat and FYVE domain-containing protein 3 isoform X5 [K22262]
UBA52 (107215507): ubiquitin-60S ribosomal protein L40 [K02927]
RPS27A (107202436): ubiquitin-40S ribosomal protein S27a [K02977]
SNAP29 (107211585): synaptosomal-associated protein 29 [K08509]
VAMP8 (107213888): vesicle-associated membrane protein 8 [K08512]
YKT6 (107213943): synaptobrevin homolog YKT6 [K08516]
STX7 (107202305): syntaxin-7 [K08488]
EPG5 (107198304): ectopic P granules protein 5 homolog isoform X1 [K23883]
PLEKHM1 (107215299): pleckstrin homology domain-containing family M member 1 isoform X1 [K23282]
VPS11 (107214331): vacuolar protein sorting-associated protein 11 homolog isoform X1 [K20179]
VPS18 (107206343): vacuolar protein sorting-associated protein 18 homolog [K20181]
VPS33A (107211770): vacuolar protein sorting-associated protein 33A isoform X1 [K20182]
VPS39 (107206142): vam6/Vps39-like protein isoform X1 [K20183]
VPS41 (107200215): vacuolar protein sorting-associated protein 41 homolog isoform X1 [K20184]
BIRC6 (107201726): baculoviral IAP repeat-containing protein 6 isoform X1 [K10586; EC 2.3.2.23]
GORASP1 (107200316): Golgi reassembly-stacking protein 1 [K26797]
GORASP2 (107207345): Golgi reassembly-stacking protein 2 isoform X1 [K26797]
RAB7A (107210366): ras-related protein Rab-7a [K07897; EC 3.6.5.2]
RAB7B (107214817): ras-related protein Rab-7b isoform X1 [K07898]
LAMP2 (107203803): lysosome-associated membrane glycoprotein 2 isoform X1 [K06528]
CTSD (107206041): cathepsin D isoform X2 [K01379; EC 3.4.23.5]
CTSL (107198348): cathepsin L1 isoform X2 [K01365; EC 3.4.22.15]
CTSB (107202448): cathepsin B [K01363; EC 3.4.22.1]

Name of this pathway: Autophagy - animal - Parus major (Great Tit)
KEGG pathway pmaj04140
Class: Cellular Processes > Transport and catabolism
